Folate biosynthesis - Pseudomonas pergaminensis
KEGG pathway ppeg00790
Organism: Pseudomonas pergaminensis (Prokaryotes > Bacteria > other Gammaproteobacteria > Pseudomonas)
The steps and any description are KEGG's general ones. This genome's genes are matched to them by orthology.
Only part of this genome's gene assignments is listed here.
Class: Metabolism > Metabolism of cofactors and vitamins

## PreQ1 biosynthesis, GTP => 7-Aminomethyl-7-deazaguanine (module M00988, complete in this genome)
Step 1: GTP => Formamidopyrimidine nucleoside triphosphate. GTP + H2O <=> Formamidopyrimidine nucleoside triphosphate (R00428, EC 3.5.4.16). Catalysed by GTP cyclohydrolase IA: folE (KUA23_21180), folE (KUA23_25165); GTP cyclohydrolase IB: folE2 (KUA23_29805).
Step 2: Formamidopyrimidine nucleoside triphosphate => 2,5-Diaminopyrimidine nucleoside triphosphate. Formamidopyrimidine nucleoside triphosphate + H2O <=> 2,5-Diaminopyrimidine nucleoside triphosphate + Formate (R05046, EC 3.5.4.16). Catalysed by GTP cyclohydrolase IA: folE; GTP cyclohydrolase IB: folE2.
Step 3: 2,5-Diaminopyrimidine nucleoside triphosphate <=> 2,5-Diamino-6-(5'-triphosphoryl-3',4'-trihydroxy-2'-oxopentyl)-amino-4-oxopyrimidine (R05048, EC 3.5.4.16). Catalysed by GTP cyclohydrolase IA: folE; GTP cyclohydrolase IB: folE2.
Step 4: 2,5-Diamino-6-(5'-triphosphoryl-3',4'-trihydroxy-2'-oxopentyl)-amino-4-oxopyrimidine => 7,8-Dihydroneopterin 3'-triphosphate. 7,8-Dihydroneopterin 3'-triphosphate + H2O <=> 2,5-Diamino-6-(5'-triphosphoryl-3',4'-trihydroxy-2'-oxopentyl)-amino-4-oxopyrimidine (R04639, EC 3.5.4.16). Catalysed by GTP cyclohydrolase IA: folE; GTP cyclohydrolase IB: folE2.
Step 5: 7,8-Dihydroneopterin 3'-triphosphate => 6-Carboxy-5,6,7,8-tetrahydropterin. 7,8-Dihydroneopterin 3'-triphosphate + H2O <=> 6-Carboxy-5,6,7,8-tetrahydropterin + Acetaldehyde + Triphosphate (R09959, EC 4.1.2.50). Catalysed by 6-pyruvoyltetrahydropterin/6-carboxytetrahydropterin synthase: queD (KUA23_10400).
Step 6: 6-Carboxy-5,6,7,8-tetrahydropterin => 7-Carboxy-7-carbaguanine. 6-Carboxy-5,6,7,8-tetrahydropterin <=> 7-Carboxy-7-carbaguanine + Ammonia (R10002, EC 4.3.99.3). Catalysed by 7-carboxy-7-deazaguanine synthase: queE (KUA23_24075).
Step 7: 7-Carboxy-7-carbaguanine => 7-Cyano-7-carbaguanine. 2 ATP + Ammonia + 7-Carboxy-7-carbaguanine <=> 2 AMP + 2 Diphosphate + 7-Cyano-7-carbaguanine (R09978, EC 6.3.4.20). Catalysed by 7-cyano-7-deazaguanine synthase: queC (KUA23_24070).
Step 8: 7-Cyano-7-carbaguanine => 7-Aminomethyl-7-carbaguanine. 7-Aminomethyl-7-carbaguanine + 2 NADP+ <=> 7-Cyano-7-carbaguanine + 2 NADPH + 2 H+ (R07605, EC 1.7.1.13). Catalysed by 7-cyano-7-deazaguanine reductase: queF (KUA23_07990).

## Tetrahydrofolate biosynthesis, GTP => THF (module M00126, partly present)
Step 1: GTP => Formamidopyrimidine nucleoside triphosphate. Reaction R00428 (folE, folE2), as in step 1 of module M00988.
Step 2: Formamidopyrimidine nucleoside triphosphate => 2,5-Diaminopyrimidine nucleoside triphosphate. Reaction R05046 (folE, folE2), as in step 2 of module M00988.
Step 3: 2,5-Diaminopyrimidine nucleoside triphosphate => 2,5-Diamino-6-(5'-triphosphoryl-3',4'-trihydroxy-2'-oxopentyl)-amino-4-oxopyrimidine. Reaction R05048 (folE, folE2), as in step 3 of module M00988.
Step 4: 2,5-Diamino-6-(5'-triphosphoryl-3',4'-trihydroxy-2'-oxopentyl)-amino-4-oxopyrimidine => 7,8-Dihydroneopterin 3'-triphosphate. Reaction R04639 (folE, folE2), as in step 4 of module M00988.
Step 5: 7,8-Dihydroneopterin 3'-triphosphate => Dihydroneopterin phosphate. Reaction R04638.
Step 6: Dihydroneopterin phosphate => 7,8-Dihydroneopterin. Reaction R04621.
- Alternative to steps 5-6: 7,8-Dihydroneopterin 3'-triphosphate => 7,8-Dihydroneopterin. 7,8-Dihydroneopterin 3'-triphosphate + 3 H2O <=> 7,8-Dihydroneopterin + 3 Orthophosphate (R04620, EC 3.1.3.1). Catalysed by alkaline phosphatase D: KUA23_04275, KUA23_09685.
Step 7: 7,8-Dihydroneopterin => 6-(Hydroxymethyl)-7,8-dihydropterin. 7,8-Dihydroneopterin <=> Glycolaldehyde + 6-(Hydroxymethyl)-7,8-dihydropterin (R03504, EC 4.1.2.25). Catalysed by 7,8-dihydroneopterin aldolase/epimerase/oxygenase: folB (KUA23_27320).
Step 8: 6-(Hydroxymethyl)-7,8-dihydropterin => 6-Hydroxymethyl-7,8-dihydropterin diphosphate. ATP + 6-(Hydroxymethyl)-7,8-dihydropterin <=> AMP + 6-Hydroxymethyl-7,8-dihydropterin diphosphate (R03503, EC 2.7.6.3). Catalysed by 2-amino-4-hydroxy-6-hydroxymethyldihydropteridine diphosphokinase: folK (KUA23_25590), folK (KUA23_27315).
Step 9: From the product of step 7: 6-(Hydroxymethyl)-7,8-dihydropterin => Dihydropteroate. 6-(Hydroxymethyl)-7,8-dihydropterin + 4-Aminobenzoate <=> Dihydropteroate + H2O (R03066, EC 2.5.1.15). Catalysed by dihydropteroate synthase: folP (KUA23_25695).
Step 10: From the product of step 8: 6-Hydroxymethyl-7,8-dihydropterin diphosphate => Dihydropteroate. 6-Hydroxymethyl-7,8-dihydropterin diphosphate + 4-Aminobenzoate <=> Diphosphate + Dihydropteroate (R03067, EC 2.5.1.15). Catalysed by dihydropteroate synthase: folP.
Step 11: Dihydropteroate => Dihydrofolate. ATP + Dihydropteroate + L-Glutamate <=> ADP + Orthophosphate + Dihydrofolate (R02237, EC 6.3.2.12, 6.3.2.17). Catalysed by dihydrofolate synthase / folylpolyglutamate synthase: folC (KUA23_20295).
Step 12: Dihydrofolate <=> Tetrahydrofolate. Tetrahydrofolate + NAD+ <=> Dihydrofolate + NADH + H+ (R00936, EC 1.5.1.3). Catalysed by dihydromonapterin reductase / dihydrofolate reductase: folM (KUA23_25160). Alternatively: Tetrahydrofolate + NADP+ <=> Dihydrofolate + NADPH + H+ (R00939, EC 1.5.1.3). Catalysed by dihydromonapterin reductase / dihydrofolate reductase: folM.

## Further reactions
- GTP => 2,5-Diamino-6-(5-phospho-D-ribosylamino)pyrimidin-4(3H)-one. GTP + 4 H2O <=> Formate + 2,5-Diamino-6-(5-phospho-D-ribosylamino)pyrimidin-4(3H)-one + 2 Orthophosphate (R00425, EC 3.5.4.25). Catalysed by GTP cyclohydrolase II: ribA (KUA23_26660); 3,4-dihydroxy 2-butanone 4-phosphate synthase / GTP cyclohydrolase II: ribBA (KUA23_18735), ribBA (KUA23_26685).
- 7,8-Dihydroneopterin 3'-triphosphate => 6-Pyruvoyltetrahydropterin. 7,8-Dihydroneopterin 3'-triphosphate <=> 6-Pyruvoyltetrahydropterin + Triphosphate (R04286, EC 4.2.3.12). Catalysed by 6-pyruvoyltetrahydropterin/6-carboxytetrahydropterin synthase: queD.
- (8S)-3',8-Cyclo-7,8-dihydroguanosine 5'-triphosphate => Precursor Z. (8S)-3',8-Cyclo-7,8-dihydroguanosine 5'-triphosphate + H2O <=> Precursor Z + Diphosphate (R11372, EC 4.6.1.17). Catalysed by cyclic pyranopterin monophosphate synthase: moaC (KUA23_05170).
- Precursor Z => Molybdopterin. Precursor Z + 2 Thiocarboxy-[sulfur-carrier protein] <=> Molybdopterin + 2 Sulfur-carrier protein (R09395, EC 2.8.1.12). Catalysed by molybdopterin synthase catalytic subunit: moaE (KUA23_05180).
- Molybdopterin => Adenylated molybdopterin. ATP + Molybdopterin <=> Diphosphate + Adenylated molybdopterin (R09726, EC 2.7.7.75). Catalysed by molybdopterin adenylyltransferase: moaB (KUA23_09110).
- 7,8-Dihydroneopterin 3'-triphosphate <=> 7,8-Dihydromonapterin 3'-triphosphate (R11082, EC 5.1.99.7). Catalysed by D-erythro-7,8-dihydroneopterin triphosphate epimerase: folX (KUA23_25170).
- 7,8-Dihydroneopterin => 7,8-Dihydroxanthopterin. 7,8-Dihydroneopterin + Oxygen <=> 7,8-Dihydroxanthopterin + Formate + Glycolaldehyde (R11037, EC 1.13.11.81). Catalysed by 7,8-dihydroneopterin aldolase/epimerase/oxygenase: folB.
- 7,8-Dihydroneopterin <=> 7,8-Dihydromonapterin (R11073, EC 5.1.99.8). Catalysed by 7,8-dihydroneopterin aldolase/epimerase/oxygenase: folB.
- 7,8-Dihydromonapterin => 5,6,7,8-Tetrahydromonapterin. 5,6,7,8-Tetrahydromonapterin + NADP+ <=> 7,8-Dihydromonapterin + NADPH + H+ (R11019, EC 1.5.1.50). Catalysed by dihydromonapterin reductase / dihydrofolate reductase: folM.
- Tetrahydrofolate <=> THF-L-glutamate. ATP + Tetrahydrofolate + L-Glutamate <=> ADP + Orthophosphate + THF-L-glutamate (R00942, EC 6.3.2.17). Catalysed by dihydrofolate synthase / folylpolyglutamate synthase: folC.
- Tetrahydrobiopterin => 4a-Hydroxytetrahydrobiopterin. L-Phenylalanine + Tetrahydrobiopterin + Oxygen <=> L-Tyrosine + 4a-Hydroxytetrahydrobiopterin (R07211, EC 1.14.16.1). Catalysed by phenylalanine-4-hydroxylase: phhA (KUA23_21735).
- 4a-Hydroxytetrahydrobiopterin => Dihydrobiopterin. 4a-Hydroxytetrahydrobiopterin <=> Dihydrobiopterin + H2O (R04734, EC 4.2.1.96). Catalysed by 4a-hydroxytetrahydrobiopterin dehydratase: KUA23_21740.
- Molybdoenzyme molybdenum cofactor => Guanylyl molybdenum cofactor. Molybdoenzyme molybdenum cofactor + GTP <=> Guanylyl molybdenum cofactor + Diphosphate (R11581, EC 2.7.7.77). Catalysed by molybdenum cofactor guanylyltransferase: mobA (KUA23_09105).
- Molybdoenzyme molybdenum cofactor => Cytidylyl molybdenum cofactor. Molybdoenzyme molybdenum cofactor + CTP <=> Cytidylyl molybdenum cofactor + Diphosphate (R11582, EC 2.7.7.76). Catalysed by molybdenum cofactor cytidylyltransferase: KUA23_22960.
- Chorismate => 4-Amino-4-deoxychorismate. Chorismate + L-Glutamine <=> 4-Amino-4-deoxychorismate + L-Glutamate (R01716, EC 2.6.1.85). Catalysed by para-aminobenzoate synthetase component I: pabB (KUA23_22605).
- 4-Amino-4-deoxychorismate => 4-Aminobenzoate. 4-Amino-4-deoxychorismate <=> 4-Aminobenzoate + Pyruvate (R05553, EC 4.1.3.38). Catalysed by 4-amino-4-deoxychorismate lyase: pabC (KUA23_22895).
- THF-polyglutamate <=> THF-polyglutamate. ATP + THF-polyglutamate(n) + L-Glutamate <=> ADP + Orthophosphate + THF-polyglutamate(n+1) (R04241, EC 6.3.2.17). Catalysed by dihydrofolate synthase / folylpolyglutamate synthase: folC.

## Modules complete in this genome
- PreQ1 biosynthesis, GTP => 7-Aminomethyl-7-deazaguanine (M00988)
